Organism: Dichotomicrobium thermohalophilum. Proteins placed by automatic annotation (unreviewed entries).

Sub-pathway: UDP-N-acetyl-alpha-D-glucosamine from N-acetyl-alpha-D-glucosamine 1-phosphate
Step 1 of 1: UDP-N-acetylglucosamine diphosphorylase (EC 2.7.7.23); glucosamine-1-phosphate N-acetyltransferase (EC 2.3.1.157). Genes: glmU (BXY53_1326, A0A397QDR4)
  N-acetyl-alpha-D-glucosamine 1-phosphate + UTP + H(+) = UDP-N-acetyl-alpha-D-glucosamine + diphosphate [RHEA:13509]
  alpha-D-glucosamine 1-phosphate + acetyl-CoA = N-acetyl-alpha-D-glucosamine 1-phosphate + CoA + H(+) [RHEA:13725]

Pathway: UDP-N-acetyl-alpha-D-glucosamine biosynthesis (nucleotide-sugar biosynthesis) in Dichotomicrobium thermohalophilum.
